(S)-allantoin degradation in Mesobacillus foraminis

Class: Nitrogen metabolism. Proteins placed by automatic annotation (unreviewed entries).

Sub-pathway: allantoate from (S)-allantoin
Step 1 of 1: allantoinase (EC 3.5.2.5). Genes: allB (EV146_103364, A0A4R2BL08)
  (S)-allantoin + H2O = allantoate + H(+) [RHEA:17029]
